Metabolic network seed_Seed177416_3 of Francisella tularensis subsp. tularensis (strain SCHU S4 / Schu 4): one group of reactions.

- 4-methyl-trans-hex-2-enoyl-ACP:NAD+ oxidoreductase (A-specific) (rxn05433): NADH + 4-methyl-trans-hex-2-enoyl-ACP => NAD(+) + 4-methyl-hexanoyl-ACP [cytoplasm]. Genes: peg.552
- 6-methyl-trans-oct-2-enoyl-ACP:NAD+ oxidoreductase (A-specific) (rxn05434): NADH + 6-methyl-trans-oct-2-enoyl-ACP => NAD(+) + 6-methyl-octanoyl-ACP [cytoplasm]. Genes: peg.552
- 8-methyl-trans-dec-2-enoyl-ACP:NAD+ oxidoreductase (A-specific) (rxn05435): NADH + 8-methyl-trans-dec-2-enoyl-ACP => NAD(+) + 8-methyl-decanoyl-ACP [cytoplasm]. Genes: peg.552
- 10-methyl-trans-dodec-2-enoyl-ACP:NAD+ oxidoreductase (A-specific) (rxn05436): NADH + 10-methyl-trans-dodec-2-enoyl-ACP => NAD(+) + 10-methyl-dodecanoyl-ACP [cytoplasm]. Genes: peg.552
- 12-methyl-trans-tetra-dec-2-enoyl-ACP:NAD+ oxidoreductase (A-specific) (rxn05437): NADH + 12-methyl-trans-tetra-dec-2-enoyl-ACP => NAD(+) + 12-methyl-tetra-decanoyl-ACP [cytoplasm]. Genes: peg.552
- 14-methyl-trans-hexa-dec-2-enoyl-ACP:NAD+ oxidoreductase (A-specific) (rxn05438): NADH + 14-methyl-trans-hexa-dec-2-enoyl-ACP => NAD(+) + 14-methyl-hexa-decanoyl-ACP [cytoplasm]. Genes: peg.552
- 5-methyl-trans-hex-2-enoyl-ACP:NAD+ oxidoreductase (A-specific) (rxn05439): NADH + 5-methyl-trans-hex-2-enoyl-ACP => NAD(+) + 5-methyl-hexanoyl-ACP [cytoplasm]. Genes: peg.552
- 7-methyl-trans-oct-2-enoyl-ACP:NAD+ oxidoreductase (A-specific) (rxn05440): NADH + 7-methyl-trans-oct-2-enoyl-ACP => NAD(+) + 7-methyl-octanoyl-ACP [cytoplasm]. Genes: peg.552
- 9-methyl-trans-dec-2-enoyl-ACP:NAD+ oxidoreductase (A-specific) (rxn05441): NADH + 9-methyl-trans-dec-2-enoyl-ACP => NAD(+) + 9-methyl-decanoyl-ACP [cytoplasm]. Genes: peg.552
- 11-methyl-trans-dodec-2-enoyl-ACP:NAD+ oxidoreductase (A-specific) (rxn05442): NADH + 11-methyl-trans-dodec-2-enoyl-ACP => NAD(+) + 11-methyl-dodecanoyl-ACP [cytoplasm]. Genes: peg.552
- 13-methyl-trans-tetra-dec-2-enoyl-ACP:NAD+ oxidoreductase (A-specific) (rxn05443): NADH + 13-methyl-trans-tetra-dec-2-enoyl-ACP => NAD(+) + 13-methyl-tetra-decanoyl-ACP [cytoplasm]. Genes: peg.552
- 15-methyl-trans-hexa-dec-2-enoyl-ACP:NAD+ oxidoreductase (A-specific) (rxn05444): NADH + 15-methyl-trans-hexa-dec-2-enoyl-ACP => NAD(+) + 15-methyl-hexa-decanoyl-ACP [cytoplasm]. Genes: peg.552
- 4-methyl-trans-pent-2-enoyl-ACP:NAD+ oxidoreductase (A-specific) (rxn05445): NADH + 4-methyl-trans-pent-2-enoyl-ACP => NAD(+) + 4-methyl-pentanoyl-ACP [cytoplasm]. Genes: peg.552
- 6-methyl-trans-hept-2-enoyl-ACP:NAD+ oxidoreductase (A-specific) (rxn05446): NADH + 6-methyl-trans-hept-2-enoyl-ACP => NAD(+) + 6-methyl-heptanoyl-ACP [cytoplasm]. Genes: peg.552
- 8-methyl-trans-non-2-enoyl-ACP:NAD+ oxidoreductase (A-specific) (rxn05447): NADH + 8-methyl-trans-non-2-enoyl-ACP => NAD(+) + 8-methyl-nonanoyl-ACP [cytoplasm]. Genes: peg.552
- 10-methyl-trans-undec-2-enoyl-ACP:NAD+ oxidoreductase (A-specific) (rxn05448): NADH + 10-methyl-trans-undec-2-enoyl-ACP => NAD(+) + 10-methyl-undecanoyl-ACP [cytoplasm]. Genes: peg.552
- 12-methyl-trans-tridec-2-enoyl-ACP:NAD+ oxidoreductase (A-specific) (rxn05449): NADH + 12-methyl-trans-tridec-2-enoyl-ACP => NAD(+) + 12-methyl-tridecanoyl-ACP [cytoplasm]. Genes: peg.552
- 14-methyl-trans-pentadec-2-enoyl-ACP:NAD+ oxidoreductase (A-specific) (rxn05450): NADH + 14-methyl-trans-pentadec-2-enoyl-ACP => NAD(+) + 14-methyl-pentadecanoyl-ACP [cytoplasm]. Genes: peg.552
- trans-Octodec-2-enoyl-ACP:NAD+ oxidoreductase (A-specific) (rxn05464): NADH + trans-Octodec-2-enoyl-ACP => NAD(+) + Octodecanoyl-ACP [cytoplasm]. Genes: peg.552
- Butyryl-[acyl-carrier protein]:malonyl-CoA C-acyltransferase(decarboxylating, oxoacyl- and enoyl-reducing) (rxn05322): NADH + trans-but-2-enoyl-[acp] => NAD(+) + Butyryl-ACP [cytoplasm]. Genes: peg.552
- Dodecanoyl-[acyl-carrier protein]:malonyl-CoA C-acyltransferase(decarboxylating, oxoacyl- and enoyl-reducing) (rxn05324): NADH + trans-Dodec-2-enoyl-[acp] => NAD(+) + Dodecanoyl-ACP [cytoplasm]. Genes: peg.552
- Hexanoyl-[acyl-carrier protein]:malonyl-CoA C-acyltransferase(decarboxylating, oxoacyl- and enoyl-reducing) (rxn05326): NADH + (2E)-Hexenoyl-[acp] => NAD(+) + Hexanoyl-ACP [cytoplasm]. Genes: peg.552
- Octanoyl-[acyl-carrier protein]:malonyl-CoA C-acyltransferase(decarboxylating, oxoacyl- and enoyl-reducing) (rxn05325): NADH + (2E)-Octenoyl-[acp] => NAD(+) + Octanoyl-ACP [cytoplasm]. Genes: peg.552
- Decanoyl-[acyl-carrier protein]:malonyl-CoA C-acyltransferase(decarboxylating, oxoacyl- and enoyl-reducing) (rxn05327): NADH + trans-Dec-2-enoyl-[acp] => NAD(+) + Decanoyl-ACP [cytoplasm]. Genes: peg.552
- Tetradecanoyl-[acyl-carrier protein]:malonyl-CoA C-acyltransferase(decarboxylating, oxoacyl- and enoyl-reducing) (rxn05323): NADH + (2E)-Tetradecenoyl-[acp] => NAD(+) + myristoyl-[acyl-carrier protein] [cytoplasm]. Genes: peg.552
- Hexadecanoyl-[acyl-carrier protein]:malonyl-CoA C-acyltransferase(decarboxylating, oxoacyl- and enoyl-reducing) (rxn05328): NADH + trans-Hexadec-2-enoyl-[acp] => NAD(+) + palmitoyl-[acyl-carrier protein] [cytoplasm]. Genes: peg.552
- trans-2-hexenoyl-CoA  reductase (NAD+) (rxn10010): (2E)-hexenoyl-CoA + NADH + H(+) => hexanoyl-CoA + NAD(+) [cytoplasm]. Genes: peg.1236
- UDP-N-acetylmuramate:NADP+ oxidoreductase (rxn02285): NADPH + H(+) + UDP-N-acetyl-3-O-(1-carboxyvinyl)-alpha-D-glucosamine => UDP-N-acetyl-alpha-D-muramate + NADP(+) [cytoplasm]. Genes: peg.858
- acyl-CoA dehydrogenase (octanoyl-CoA) (rxn10011): (2E)-octenoyl-CoA + NADH + H(+) => octanoyl-CoA + NAD(+) [cytoplasm]. Genes: peg.1236
- acyl-CoA dehydrogenase (dodecanoyl-CoA) (rxn10013): (2E)-dodecenoyl-CoA + NADH + H(+) => dodecanoyl-CoA + NAD(+) [cytoplasm]. Genes: peg.1236
- acyl-CoA dehydrogenase (tetradecanoyl-CoA) (rxn10014): (2E)-tetradecenoyl-CoA + NADH + H(+) => tetradecanoyl-CoA + NAD(+) [cytoplasm]. Genes: peg.1236
- acyl-CoA dehydrogenase (hexadecanoyl-CoA) (rxn05732): (2E)-hexadecenoyl-CoA + NADH + H(+) => hexadecanoyl-CoA + NAD(+) [cytoplasm]. Genes: peg.1236
- (S)-2-methylbutanoyl-CoA:oxygen 2,3-oxidoreductase (rxn02268): 2 (2S)-2-methylbutanoyl-CoA + O2 => 2 (2E)-2-methylbut-2-enoyl-CoA + 2 H2O [cytoplasm]. Genes: peg.1236
- Succinate:(acceptor) oxidoreductase (rxn00288): FADH2 + 2 H(+) + fumarate <=> FAD + succinate [cytoplasm]. Genes: peg.473 and peg.474 and peg.475 and peg.476
- protoporphyrinogen-IX:oxygen oxidoreductase (rxn02304): 2 Protoporphyrin + 6 H2O <=> 2 protoporphyrinogen IX + 3 O2 [cytoplasm]. Genes: peg.1405
- Butanoyl-CoA:(acceptor) 2,3-oxidoreductase (rxn00868): NADH + (2E)-butenoyl-CoA + H(+) => butanoyl-CoA + NAD(+) [cytoplasm]. Genes: peg.1236
- Branched-chain acyl-CoA dehydrogenase (rxn02270): FADH2 + (2E)-2-methylbut-2-enoyl-CoA + 2 H(+) <=> FAD + (2S)-2-methylbutanoyl-CoA [cytoplasm]
- (S)-dihydroorotate:quinone oxidoreductase (rxn08335): ubiquinone-8 + (S)-dihydroorotate => ubiquinol-8 + orotate [cytoplasm]. Genes: peg.1473
- fumarate reductase complex (i.e. FRD, involved in anaerobic respiration, repressed in aerobic respiration) (rxn09272): ubiquinol-8 + fumarate <=> ubiquinone-8 + succinate [cytoplasm]. Genes: peg.473 and peg.474 and peg.475 and peg.476
- dihydroorotic acid (menaquinone-8) (rxn08336): (S)-dihydroorotate + menaquinone-8 => menaquinol-8 + orotate [cytoplasm]. Genes: peg.1473
- fumarate reductase (rxn08527): menaquinol-8 + fumarate <=> menaquinone-8 + succinate [cytoplasm]. Genes: peg.473 and peg.474 and peg.475 and peg.476
- Coproporphyrinogen:oxygen oxidoreductase(decarboxylating) (rxn02303): 2 CO2 + protoporphyrinogen IX + 2 H2O <=> 2 H(+) + O2 + coproporphyrinogen III [cytoplasm]. Genes: peg.407
- (S)-dihydroorotate:fumarate oxidoreductase (rxn01360): (S)-dihydroorotate + O2 => orotate + H2O2 [cytoplasm]. Genes: peg.1473
- fumarate reductase (rxn08528): 2-demethylmenaquinone-8 + succinate <=> 2-demethylmenaquinol-8 + fumarate [cytoplasm]. Genes: peg.473 and peg.474 and peg.475 and peg.476

Group: Oxidoreductases: acting on the CH-CH group of donors (EC 1.3)
